Nicotinate and nicotinamide metabolism in Companilactobacillus allii
Subsystem of Lactobacillus sp. WiKim39 strain WiKim39 (Tjmoutinho/Lactobacillus), a genome-scale metabolic model of Companilactobacillus allii. It holds 8 reactions and 7 genes.
The model file names no subsystems; reactions are grouped by the subsystem or pathway that their identifiers have in BiGG, VMH, KEGG or MetaCyc, so a group may be only a fragment of its pathway.

reaction | equation | compartment | EC | gene rule | PMID
Nicotinamide amidohydrolase | H2O + Nicotinamide → NH3 + Niacin | cytosol | 3.5.1.19, 3.5.1.4 | 1847728_._3_._peg_._573 | -
Nicotinate D-ribonucleotide:diphosphate phosphoribosyltransferase | PPi + Nicotinate ribonucleotide ⇌ PRPP + Niacin | cytosol | 2.4.2.11 | 1847728_._3_._peg_._1181 | -
Nicotinate-nucleotide:pyrophosphate phosphoribosyltransferase (carboxylating) | H+ + PRPP + Quinolinate → CO2 + PPi + Nicotinate ribonucleotide | cytosol | 2.4.2.19 | 1847728_._3_._peg_._1197 | -
ATP:nicotinamide-nucleotide adenylyltransferase | ATP + Nicotinate ribonucleotide ⇌ PPi + Deamido-NAD | cytosol | 2.7.7.1, 2.7.7.18 | 1847728_._3_._peg_._1661 or 1847728_._3_._peg_._1661 | -
deamido-NAD+:ammonia ligase (AMP-forming) | ATP + NH3 + Deamido-NAD → NAD + PPi + AMP + 2 H+ | cytosol | 6.3.1.5, 6.3.5.1 | 1847728_._3_._peg_._1182 | -
ATP:N-ribosylnicotinamide 5'-phosphotransferase | ATP + N-Ribosylnicotinamide ⇌ ADP + H+ + Nicotinamide ribonucleotide | cytosol | 2.7.1.22 | 1847728_._3_._peg_._1765 | -
ATP:nicotinamide-nucleotide adenylyltransferase | ATP + Nicotinamide ribonucleotide ⇌ NAD + PPi | cytosol | 2.7.7.1, 2.7.7.18 | 1847728_._3_._peg_._1661 | -
ATP:NAD+ 2'-phosphotransferase | ATP + NAD ⇌ NADP + ADP + H+ | cytosol | 2.7.1.23 | 1847728_._3_._peg_._1374 | -

Genes: 1847728_._3_._peg_._1197, 1847728_._3_._peg_._573, 1847728_._3_._peg_._1661, 1847728_._3_._peg_._1181, 1847728_._3_._peg_._1765, 1847728_._3_._peg_._1374, 1847728_._3_._peg_._1182